# RNA processing > RNA export > TREX/THO ribonucleoparticle (RNP) trafficking complex > regulatory protein (MOS11) of helicase activity

Organism: Physcomitrium patens
Source: MapMan bin assignment (MapMan store resource 542)

Genes assigned to this bin (1):
- pp3c11_18660v3.1

Identifier: 16.3.2.4
Parent bin: RNA processing > RNA export > TREX/THO ribonucleoparticle (RNP) trafficking complex
